One subsystem of EMBL GEMs Treponema pallidum subsp pallidum str Sea 81 4, a genome-scale metabolic model of Treponema pallidum subsp pallidum str Sea 81 4: 3 reactions and 1 gene.
The model file names no subsystems; reactions are grouped by the subsystem or pathway that their identifiers have in BiGG, VMH, KEGG or MetaCyc, so a group may be only a fragment of its pathway.

- NADP+ + D-Serine <-> 2-Aminomalonate semialdehyde + H+ + NADPH in the cytosol. D-serine dehydrogenase, no gene assigned.
- NADP+ + L-Serine <-> 2-Aminomalonate semialdehyde + H+ + NADPH in the cytosol. L-serine dehydrogenase (EC 1.1.1.276), no gene assigned.
- L-Serine + 5,6,7,8-Tetrahydrofolate <-> Glycine + H2O + 5,10-Methylenetetrahydrofolate in the cytosol. Glycine hydroxymethyltransferase, reversible (EC 2.1.2.1), encoded by WP_014342373.1.

Subsystem: Glycine and Serine Metabolism